UMP biosynthesis via de novo pathway in Halarchaeum grantii

Class: Pyrimidine metabolism. Proteins placed by automatic annotation (unreviewed entries).

Sub-pathway: (S)-dihydroorotate from bicarbonate
Step 1 of 3: carbamoyl-phosphate synthase (glutamine-hydrolyzing) (EC 6.3.5.5); glutaminase (EC 3.5.1.2). Genes: carA (GCM10009037_05870, A0A830EZI5)
  hydrogencarbonate + L-glutamine + 2 ATP + H2O = carbamoyl phosphate + L-glutamate + 2 ADP + phosphate + 2 H(+) [RHEA:18633]
  L-glutamine + H2O = L-glutamate + NH4(+) [RHEA:15889]
Step 1 of 3: carbamoyl-phosphate synthase (glutamine-hydrolyzing) (EC 6.3.5.5); carbamoyl-phosphate synthase (ammonia) (EC 6.3.4.16). Genes: carB (GCM10009037_05910, A0A830F6X3)
  hydrogencarbonate + L-glutamine + 2 ATP + H2O = carbamoyl phosphate + L-glutamate + 2 ADP + phosphate + 2 H(+) [RHEA:18633]
  hydrogencarbonate + NH4(+) + 2 ATP = carbamoyl phosphate + 2 ADP + phosphate + 2 H(+) [RHEA:18029]
Step 2 of 3: aspartate carbamoyltransferase (EC 2.1.3.2). Genes: pyrB (GCM10009037_04290, A0A830F9E4)
  carbamoyl phosphate + L-aspartate = N-carbamoyl-L-aspartate + phosphate + H(+) [RHEA:20013]
Step 3 of 3: dihydroorotase (EC 3.5.2.3). Genes: pyrC (GCM10009037_10930, A0A830F847)
  (S)-dihydroorotate + H2O = N-carbamoyl-L-aspartate + H(+) [RHEA:24296]

Sub-pathway: orotate from (S)-dihydroorotate (quinone route)
Step 1 of 1: dihydroorotate dehydrogenase (quinone) (EC 1.3.5.2). Genes: pyrD (GCM10009037_19490, A0A830FDH8)
  (S)-dihydroorotate + a quinone = orotate + a quinol [RHEA:30187]

Sub-pathway: UMP from orotate
Step 1 of 2: orotate phosphoribosyltransferase (EC 2.4.2.10). Genes: pyrE (GCM10009037_09630, A0A830F7R6)
  orotidine 5'-phosphate + diphosphate = orotate + 5-phospho-alpha-D-ribose 1-diphosphate [RHEA:10380]
Step 2 of 2: orotidine-5'-phosphate decarboxylase (EC 4.1.1.23). Genes: pyrF (GCM10009037_07590, A0A830FA91)
  orotidine 5'-phosphate + H(+) = UMP + CO2 [RHEA:11596]
